Organism: Oryza alta
Source: MapMan bin assignment (PLAZA 5.0)

Genes assigned to this bin (4):
GWHGAZTO078855, GWHGAZTO029166, GWHGAZTO058979, GWHGAZTO006664

MapMan bin: Cell cycle organisation > organelle division > mitochondrion and peroxisome division > dynamin-like protein (DRP3)
Identifier: 13.6.2.1
Parent bin: Cell cycle organisation > organelle division > mitochondrion and peroxisome division
